# Lipoic acid metabolism - Corynebacterium hadale
KEGG pathway chad00785
Organism: Corynebacterium hadale (Prokaryotes > Bacteria > Actinomycetota > Corynebacterium)
Derived from the reference map by orthology, which does not show that the pathway is active here.
Class: Metabolism > Metabolism of cofactors and vitamins

Pyruvate oxidation, pyruvate => acetyl-CoA (module M00307, complete in this genome):
Step 1: Pyruvate + Thiamin diphosphate => 2-(alpha-Hydroxyethyl)thiamine diphosphate. Pyruvate + Thiamin diphosphate <=> 2-(alpha-Hydroxyethyl)thiamine diphosphate + CO2 (R00014, EC 1.2.4.1). Catalysed by pyruvate dehydrogenase E1 component: aceE (CHAD_08620).
Step 2: 2-(alpha-Hydroxyethyl)thiamine diphosphate + Enzyme N6-(lipoyl)lysine <=> [Dihydrolipoyllysine-residue acetyltransferase] S-acetyldihydrolipoyllysine + Thiamin diphosphate (R03270, EC 1.2.4.1). Catalysed by pyruvate dehydrogenase E1 component: aceE.
Step 3: [Dihydrolipoyllysine-residue acetyltransferase] S-acetyldihydrolipoyllysine => Acetyl-CoA + Enzyme N6-(dihydrolipoyl)lysine. Acetyl-CoA + Enzyme N6-(dihydrolipoyl)lysine <=> CoA + [Dihydrolipoyllysine-residue acetyltransferase] S-acetyldihydrolipoyllysine (R02569, EC 2.3.1.12). Catalysed by pyruvate dehydrogenase E2 component (dihydrolipoyllysine-residue acetyltransferase): aceF (CHAD_08390).
Alternative to steps 1-3: Pyruvate => Acetyl-CoA. Pyruvate + CoA + NAD+ <=> Acetyl-CoA + CO2 + NADH + H+ (R00209, EC 1.2.1.104). Catalysed by pyruvate dehydrogenase E1 component: aceE; dihydrolipoyl dehydrogenase: lpd (CHAD_01095); pyruvate dehydrogenase E2 component (dihydrolipoyllysine-residue acetyltransferase): aceF.
Step 4: Enzyme N6-(dihydrolipoyl)lysine <=> Enzyme N6-(lipoyl)lysine. Enzyme N6-(dihydrolipoyl)lysine + NAD+ <=> Enzyme N6-(lipoyl)lysine + NADH + H+ (R07618, EC 1.8.1.4). Catalysed by dihydrolipoyl dehydrogenase: lpd.

Lipoic acid biosynthesis, plants and bacteria, octanoyl-ACP => dihydrolipoyl-E2/H (module M00881, complete in this genome):
Step 1: Octanoyl-[acp] => [Lipoyl-carrier protein E2]-N6-octanoyl-L-lysine. Octanoyl-[acp] + Lipoyl-carrier protein E2 <=> [Lipoyl-carrier protein E2]-N6-octanoyl-L-lysine + Acyl-carrier protein (R12427, EC 2.3.1.181). Catalysed by lipoyl(octanoyl) transferase: lipB (CHAD_08410).
Step 2: [Lipoyl-carrier protein E2]-N6-octanoyl-L-lysine => Enzyme N6-(dihydrolipoyl)lysine. [Lipoyl-carrier protein E2]-N6-octanoyl-L-lysine + [Fe-S] cluster scaffold protein carrying a [4Fe-4S]2+ cluster + 2 S-Adenosyl-L-methionine + 2 Reduced [2Fe-2S] ferredoxin + 8 H+ <=> Enzyme N6-(dihydrolipoyl)lysine + [Fe-S] cluster scaffold protein + 2 Hydrogen sulfide + 4 Fe2+ + 2 L-Methionine + 2 5'-Deoxyadenosine + 2 Oxidized [2Fe-2S] ferredoxin (R12423, EC 2.8.1.8). Catalysed by lipoyl synthase: lipA (CHAD_08415).
Step 3: From the substrate of step 1: Octanoyl-[acp] => [Glycine cleavage system H]-N6-octanoyl-L-lysine. Octanoyl-[acp] + Glycine cleavage system H <=> [Glycine cleavage system H]-N6-octanoyl-L-lysine + Acyl-carrier protein (R12428, EC 2.3.1.181). Catalysed by lipoyl(octanoyl) transferase: lipB.
Step 4: [Glycine cleavage system H]-N6-octanoyl-L-lysine => Dihydrolipoylprotein. [Glycine cleavage system H]-N6-octanoyl-L-lysine + [Fe-S] cluster scaffold protein carrying a [4Fe-4S]2+ cluster + 2 S-Adenosyl-L-methionine + 2 Reduced [2Fe-2S] ferredoxin + 8 H+ <=> Dihydrolipoylprotein + [Fe-S] cluster scaffold protein + 2 Hydrogen sulfide + 4 Fe2+ + 2 L-Methionine + 2 5'-Deoxyadenosine + 2 Oxidized [2Fe-2S] ferredoxin (R12424, EC 2.8.1.8). Catalysed by lipoyl synthase: lipA.

Glycine cleavage system (module M00621, complete in this genome):
Step 1: Glycine + Lipoylprotein <=> [Protein]-S8-aminomethyldihydrolipoyllysine + CO2 (R03425, EC 1.4.4.2). Catalysed by glycine cleavage system P protein (glycine dehydrogenase): gcvP (CHAD_08395).
Step 2: [Protein]-S8-aminomethyldihydrolipoyllysine + Tetrahydrofolate <=> Dihydrolipoylprotein + 5,10-Methylenetetrahydrofolate + Ammonia (R04125, EC 2.1.2.10). Catalysed by glycine cleavage system T protein (aminomethyltransferase): gcvT (CHAD_08400).
Step 3: Dihydrolipoylprotein <=> Lipoylprotein. Dihydrolipoylprotein + NAD+ <=> Lipoylprotein + NADH + H+ (R03815, EC 1.8.1.4). Catalysed by dihydrolipoyl dehydrogenase: lpd.
Step 4: From the substrate of step 2: Glycine + Tetrahydrofolate => Ammonia + 5,10-Methylenetetrahydrofolate. Glycine + Tetrahydrofolate + NAD+ <=> 5,10-Methylenetetrahydrofolate + Ammonia + CO2 + NADH + H+ (R01221, EC 1.4.1.27). Catalysed by glycine cleavage system P protein (glycine dehydrogenase): gcvP; dihydrolipoyl dehydrogenase: lpd; glycine cleavage system T protein (aminomethyltransferase): gcvT; glycine cleavage system H protein: gcvH (CHAD_08405).

Further reactions:
2-Oxoglutarate + Thiamin diphosphate => 3-Carboxy-1-hydroxypropyl-ThPP. 2-Oxoglutarate + Thiamin diphosphate <=> 3-Carboxy-1-hydroxypropyl-ThPP + CO2 (R00621, EC 1.2.4.2). Catalysed by multifunctional 2-oxoglutarate metabolism enzyme: odhA (CHAD_04865).
3-Carboxy-1-hydroxypropyl-ThPP + Enzyme N6-(lipoyl)lysine <=> [Dihydrolipoyllysine-residue succinyltransferase] S-succinyldihydrolipoyllysine + Thiamin diphosphate (R03316, EC 1.2.4.2). Catalysed by multifunctional 2-oxoglutarate metabolism enzyme: odhA.
[Dihydrolipoyllysine-residue succinyltransferase] S-succinyldihydrolipoyllysine => Succinyl-CoA + Enzyme N6-(dihydrolipoyl)lysine. Succinyl-CoA + Enzyme N6-(dihydrolipoyl)lysine <=> CoA + [Dihydrolipoyllysine-residue succinyltransferase] S-succinyldihydrolipoyllysine (R02570, EC 2.3.1.61). Catalysed by multifunctional 2-oxoglutarate metabolism enzyme: odhA.

Modules complete in this genome:
Glycine cleavage system (M00621)
Pyruvate oxidation, pyruvate => acetyl-CoA (M00307)
Lipoic acid biosynthesis, plants and bacteria, octanoyl-ACP => dihydrolipoyl-E2/H (M00881)
